# Chromatin organisation > post-translational histone modification > histone deacetylation > HD1 histone deacetylase family > class-I histone deacetylase activities > SNL-HDA19 histone deacetylase complex > associated component HDC1/Rxt3

Organism: Fragaria vesca
Source: MapMan bin assignment (PLAZA 5.0)

Genes assigned to this bin (1):
- FvH4_1g25880

Identifier: 12.3.2.1.1.2.5
Parent bin: Chromatin organisation > post-translational histone modification > histone deacetylation > HD1 histone deacetylase family > class-I histone deacetylase activities > SNL-HDA19 histone deacetylase complex
